EIF5A hypusination in Stomoxys calcitrans

Class: Protein modification. Proteins placed by automatic annotation (unreviewed entries).

Member: deoxyhypusine monooxygenase (EC 1.14.99.29). Genes: 106081053 (A0A1I8NXR6)
  [eIF5A protein]-deoxyhypusine + AH2 + O2 = [eIF5A protein]-hypusine + A + H2O [RHEA:14101]
